Organism: Oryza alta
Source: MapMan bin assignment (PLAZA 5.0)

Genes assigned to this bin (35):
GWHGAZTO059151, GWHGAZTO071194, GWHGAZTO018654, GWHGAZTO030396, GWHGAZTO053662, GWHGAZTO082200, GWHGAZTO056638, GWHGAZTO033170, GWHGAZTO080075, GWHGAZTO012966, GWHGAZTO067213, GWHGAZTO040803, GWHGAZTO039933, GWHGAZTO078955, GWHGAZTO012967, GWHGAZTO088709, GWHGAZTO066883, GWHGAZTO055075, GWHGAZTO067214, GWHGAZTO070264, GWHGAZTO015333, GWHGAZTO054136, GWHGAZTO064982, GWHGAZTO085112, GWHGAZTO042066,
GWHGAZTO029278, GWHGAZTO004301, GWHGAZTO002641, GWHGAZTO019773, GWHGAZTO054381, GWHGAZTO064981, GWHGAZTO012970, GWHGAZTO036185, GWHGAZTO012969, GWHGAZTO049812

MapMan bin: Protein modification > S-glutathionylation > glutaredoxin
Identifier: 18.8.1
Parent bin: Protein modification > S-glutathionylation
